OR13J1
Organism: Homo sapiens
Evidence: text mining, prediction, high-throughput screens or automatic expansion of pathway diagrams; not curated as such by hand
Identifier: Q8NGT2
Protein name: Olfactory receptor 13J1

Text-mined or predicted regulation:
1. Transcription factors without a cited paper, each regulates transcription of OR13J1: CEBPA, CTCF, EGR1 [PAZAR, DoRothEA confidence D]

Intercellular roles and location: cell surface, plasma membrane, receptor, transmembrane